Fatty acid biosynthesis in Saccharomonospora cyanea NA-134

Class: Lipid metabolism. Proteins placed by automatic annotation (unreviewed entries).

Member: beta-ketoacyl-[acyl-carrier-protein] synthase III (EC 2.3.1.180). Genes: fabH (SaccyDRAFT_1193, H5XQP4)
  malonyl-[ACP] + acetyl-CoA + H(+) = 3-oxobutanoyl-[ACP] + CO2 + CoA [RHEA:12080]
Member: beta-ketoacyl-[acyl-carrier-protein] synthase III (EC 2.3.1.180); branched-chain beta-ketoacyl-[acyl-carrier-protein] synthase (EC 2.3.1.300). Genes: fabH (SaccyDRAFT_0224, H5XD83)
  malonyl-[ACP] + acetyl-CoA + H(+) = 3-oxobutanoyl-[ACP] + CO2 + CoA [RHEA:12080]
  2-methylpropanoyl-CoA + malonyl-[ACP] + H(+) = 4-methyl-3-oxopentanoyl-[ACP] + CO2 + CoA [RHEA:42268]
  3-methylbutanoyl-CoA + malonyl-[ACP] + H(+) = 5-methyl-3-oxohexanoyl-[ACP] + CO2 + CoA [RHEA:42272]
  (2S)-2-methylbutanoyl-CoA + malonyl-[ACP] + H(+) = (4S)-4-methyl-3-oxohexanoyl-[ACP] + CO2 + CoA [RHEA:42276]
Member: 3-oxoacyl-[acyl-carrier-protein] reductase (EC 1.1.1.100). Genes: SaccyDRAFT_2868 (H5XI86)
  a (3R)-hydroxyacyl-[ACP] + NADP(+) = a 3-oxoacyl-[ACP] + NADPH + H(+) [RHEA:17397]
Member: beta-ketoacyl-[acyl-carrier-protein] synthase I (EC 2.3.1.41); beta-ketoacyl-[acyl-carrier-protein] synthase II (EC 2.3.1.179). Genes: SaccyDRAFT_1191 (H5XQP2)
  a fatty acyl-[ACP] + malonyl-[ACP] + H(+) = a 3-oxoacyl-[ACP] + holo-[ACP] + CO2 [RHEA:22836]
  (9Z)-hexadecenoyl-[ACP] + malonyl-[ACP] + H(+) = 3-oxo-(11Z)-octadecenoyl-[ACP] + holo-[ACP] + CO2 [RHEA:55040]
Other members. Genes: acpP (SaccyDRAFT_1192, H5XQP3)
